AGORA2 Bifidobacterium kashiwanohense DSM 21854: Starch and sucrose metabolism
Organism: Bifidobacterium kashiwanohense DSM 21854
23 reactions and 20 genes.

1. Alpha-Amylase, Extracellular (Glygn2 -> Glygn4)
   glycogen, structure 2 (glycogenin-1,6-{7[1,4-Glc], 4[1,4-Glc]}) + 8 H2O -> 8 D-glucose + glycogen, structure 4 (glycogenin-1,6-{2[1,4-Glc], [1,4-Glc]})  (extracellular space)

2. Oligo-1, 6-Glucosidase (Glygn4 -> Glygn5), Extracellular
   glycogen, structure 4 (glycogenin-1,6-{2[1,4-Glc], [1,4-Glc]}) + H2O -> D-glucose + glycogen, structure 5 (glycogenin-2[1,4-Glc])  (extracellular space)

3. Glucoamylase, Extracellular (Glygn5 -> Malt)
   glycogen, structure 5 (glycogenin-2[1,4-Glc]) + H2O -> Tyr-194 of apo-glycogenin protein (primer for glycogen synthesis) + Maltose  (extracellular space)

4. 1,4-beta-D-Glucan glucohydrolase, EC 3.2.1.21
   cellobiose + H2O -> 2 D-glucose  (cytosol)
   Genes: (g.239945.CDS.609 or g.239945.CDS.1282 or g.239945.CDS.1512 or g.239945.CDS.1257 or g.239945.CDS.1805 or g.239945.CDS.978 or g.239945.CDS.1211) or g.239945.CDS.1557

5. beta-glucosidase (methyl-alpha-D-glucoside), EC 3.2.1.21
   H2O + alpha-Methyl-D-glucoside <-> D-glucose + methanol  (cytosol)
   Genes: g.239945.CDS.609 or g.239945.CDS.1282 or g.239945.CDS.1211 or g.239945.CDS.978 or g.239945.CDS.1805 or g.239945.CDS.1257 or g.239945.CDS.1512

6. beta-glucosidase, EC 3.2.1.21
   H2O + beta-Methylglucoside <-> D-glucose + methanol  (cytosol)
   Genes: g.239945.CDS.1282 or g.239945.CDS.609 or g.239945.CDS.1512 or g.239945.CDS.1257 or g.239945.CDS.1805 or g.239945.CDS.1211 or g.239945.CDS.978

7. Maltodextrin glucosidase (dextrin), EC 3.2.1.20
   Dextrin + 5 H2O -> 6 D-glucose  (cytosol)
   Genes: g.239945.CDS.1538

8. beta-fructofuranosidase, EC 3.2.1.26
   H2O + Sucrose 6-phosphate -> D-Fructose + D-Glucose 6-phosphate  (cytosol)
   Genes: g.239945.CDS.768 or g.239945.CDS.119

9. glycogen phosphorylase
   Glycogen + phosphate -> D-Glucose 1-phosphate  (cytosol)
   Genes: g.239945.CDS.1163

10. Isomaltose 6-alpha-D-glucanohydrolase, EC 3.2.1.10
   H2O + Isomaltose, Brachiose -> 2 D-glucose  (cytosol)
   Genes: g.239945.CDS.1538

11. maltose-6-phosphate hydrolase, EC 3.2.1.122
   H2O + Maltose 6-phosphate -> D-Glucose 6-phosphate + D-glucose  (cytosol)

12. Alpha, Alpha-Trehalase, EC 3.2.1.28
   H2O + Trehalose -> 2 D-glucose  (cytosol)
   Genes: g.239945.CDS.1626

13. Amylomaltase (maltotriose), EC 2.4.1.25
   Maltose + maltotriose -> D-glucose + Maltotetraose  (cytosol)
   Genes: g.239945.CDS.1274 or g.239945.CDS.447

14. Amylomaltase (maltotetraose), EC 2.4.1.25
   Maltose + Maltotetraose -> D-glucose + maltopentaose  (cytosol)
   Genes: g.239945.CDS.1274 or g.239945.CDS.447

15. Amylomaltase (maltopentaose), EC 2.4.1.25
   Maltose + maltopentaose -> D-glucose + Maltohexaose  (cytosol)
   Genes: g.239945.CDS.447 or g.239945.CDS.1274

16. Amylomaltase (maltohexaose), EC 2.4.1.25
   Maltose + Maltohexaose -> D-glucose + maltoheptaose  (cytosol)
   Genes: g.239945.CDS.1274 or g.239945.CDS.447

17. Maltodextrin glucosidase (maltoheptaose), EC 3.2.1.1
   H2O + maltoheptaose -> D-glucose + Maltohexaose  (cytosol)
   Genes: g.239945.CDS.1538

18. Maltodextrin glucosidase (maltohexaose), EC 3.2.1.1
   H2O + Maltohexaose -> D-glucose + maltopentaose  (cytosol)
   Genes: g.239945.CDS.1538

19. Maltodextrin glucosidase (maltopentaose), EC 3.2.1.1
   H2O + maltopentaose -> D-glucose + Maltotetraose  (cytosol)
   Genes: g.239945.CDS.1538

20. Maltodextrin glucosidase (maltotetraose), EC 3.2.1.1
   H2O + Maltotetraose -> D-glucose + maltotriose  (cytosol)
   Genes: g.239945.CDS.1538

21. Maltodextrin Glucosidase (Maltotriose), EC 3.2.1.20
   H2O + maltotriose -> D-glucose + Maltose  (cytosol)
   Genes: g.239945.CDS.1538

22. Alpha-Glucosidase, EC 3.2.1.20
   H2O + Maltose -> 2 D-glucose  (cytosol)
   Genes: g.239945.CDS.1538 or g.239945.CDS.1930 or g.239945.CDS.889 or g.239945.CDS.99

23. maltose O-acetyltransferase, EC 2.3.1.79
   Acetyl-CoA + Maltose <-> Acetyl-maltose + CoA  (cytosol)
   Genes: g.239945.CDS.148 or g.239945.CDS.130

Genes: g.239945.CDS.1274, g.239945.CDS.447, g.239945.CDS.609, g.239945.CDS.1282, g.239945.CDS.1512, g.239945.CDS.1257, g.239945.CDS.1805, g.239945.CDS.978, g.239945.CDS.1211, g.239945.CDS.1557, g.239945.CDS.1538, g.239945.CDS.768, g.239945.CDS.119, g.239945.CDS.1163, g.239945.CDS.1930, g.239945.CDS.889, g.239945.CDS.99, g.239945.CDS.148, g.239945.CDS.130, g.239945.CDS.1626